Phenazine biosynthesis - Devosia ginsengisoli
KEGG pathway dea00405
Organism: Devosia ginsengisoli (Prokaryotes > Bacteria > Alphaproteobacteria > Devosia)
Genes are placed on KEGG's reference pathway by orthology. The organism may not use every step.
Class: Metabolism > Biosynthesis of other secondary metabolites

[Reactions]
(5S,6S)-6-Amino-5-hydroxycyclohexa-1,3-diene-1-carboxylate <=> (1R,6S)-6-Amino-5-oxocyclohex-2-ene-1-carboxylate (R09707, EC 5.3.3.17). Catalysed by trans-2,3-dihydro-3-hydroxyanthranilate isomerase: FPZ08_08800.
Chorismate => Anthranilate. Chorismate + L-Glutamine <=> Anthranilate + Pyruvate + L-Glutamate (R00986, EC 4.1.3.27). Catalysed by anthranilate synthase component I: trpE (FPZ08_05200); anthranilate synthase component II: FPZ08_05190.
